Lysine metabolism in Paeniclostridium sordellii SSCC18392
Subsystem of AGORA2 Paeniclostridium sordellii SSCC18392, a genome-scale metabolic model of Paeniclostridium sordellii SSCC18392, version 2.01. It holds 5 reactions and 6 genes.
Reactions are grouped by the subsystem they have in other AGORA2 strains.

1. N-acetyl-L,L-diaminopimelate deacetylase (DAPDA), EC 3.5.1.47
   H2O + N6-Acetyl-LL-2,6-diaminoheptanedioate ⇌ LL-2,6-Diaminoheptanedioate + Acetate  (cytoplasm)
   Genes: Paeniclostridium_sordellii_SSCC18392__.RAST.CDS.928 or Paeniclostridium_sordellii_SSCC18392__.RAST.CDS.2724 or Paeniclostridium_sordellii_SSCC18392__.RAST.CDS.1842

2. diaminopimelate epimerase (DAPE), EC 5.1.1.7
   LL-2,6-Diaminoheptanedioate ⇌ meso-2,6-Diaminoheptanedioate  (cytoplasm)
   Genes: Paeniclostridium_sordellii_SSCC18392__.RAST.CDS.2521

3. L-2-Amino-6-oxopimelate conversion to 2,3,4,5-Tetrahydrodipicolinate (spontaneous) (L2A6ODs)
   L-2-Amino-6-oxopimelate → H2O + H+ + 2,3,4,5-Tetrahydrodipicolinate  (cytoplasm)

4. Lysine 2,3-aminomutase (EC 5.4.3.2) (LYSAM)
   L-lysine ⇌ (3S)-3,6-Diaminohexanoate  (cytoplasm)
   Genes: Paeniclostridium_sordellii_SSCC18392__.RAST.CDS.238

5. lysine decarboxylase (LYSDC), EC 4.1.1.18
   H+ + L-lysine → 1,5-Diaminopentane + CO2  (cytoplasm)
   Genes: Paeniclostridium_sordellii_SSCC18392__.RAST.CDS.1872